# Pyrimidine metabolism - Moraxella sp. FZFQ2102
KEGG pathway mora00240
Organism: Moraxella sp. FZFQ2102 (Prokaryotes > Bacteria > other Gammaproteobacteria > Moraxella)
Genes are placed on KEGG's reference pathway by orthology. The organism may not use every step.
Class: Metabolism > Nucleotide metabolism

## Pyrimidine deoxyribonucleotide biosynthesis, UDP => dTTP (module M00938, complete in this genome)
1. UDP => dUDP. dUDP + Thioredoxin disulfide + H2O <=> Thioredoxin + UDP (R02018, EC 1.17.4.1). Catalysed by ribonucleoside-diphosphate reductase alpha chain: nrdA (NGM44_09710); ribonucleoside-diphosphate reductase beta chain: nrdB (NGM44_01415).
2. dUDP <=> dUTP. ATP + dUDP <=> ADP + dUTP (R02331, EC 2.7.4.6). Catalysed by nucleoside-diphosphate kinase: ndk (NGM44_01735).
3. dUTP => dUMP. dUTP + H2O <=> dUMP + Diphosphate (R02100, EC 3.6.1.23). Catalysed by dUTP diphosphatase: dut (NGM44_02200).
4. dUMP => dTMP. dUMP + 5,10-Methylenetetrahydrofolate <=> Dihydrofolate + dTMP (R02101, EC 2.1.1.45). Catalysed by thymidylate synthase: NGM44_07840.
5. dTMP => dTDP. ATP + dTMP <=> ADP + dTDP (R02094, EC 2.7.4.9). Catalysed by dTMP kinase: tmk (NGM44_05785).
6. dTDP <=> dTTP. ATP + dTDP <=> ADP + dTTP (R02093, EC 2.7.4.6). Catalysed by nucleoside-diphosphate kinase: ndk.

## Pyrimidine ribonucleotide biosynthesis, UMP => UDP/UTP,CDP/CTP (module M00052, complete in this genome)
1. UMP <=> UDP. ATP + UMP <=> ADP + UDP (R00158, EC 2.7.4.22). Catalysed by uridylate kinase: pyrH (NGM44_08985).
2. UDP <=> UTP. ATP + UDP <=> ADP + UTP (R00156, EC 2.7.4.6). Catalysed by nucleoside-diphosphate kinase: ndk.
3. UTP => CTP. ATP + UTP + Ammonia <=> ADP + Orthophosphate + CTP (R00571, EC 6.3.4.2). Catalysed by CTP synthase: NGM44_08695. Alternatively: ATP + UTP + L-Glutamine + H2O <=> ADP + Orthophosphate + CTP + L-Glutamate (R00573, EC 6.3.4.2). Catalysed by CTP synthase: NGM44_08695.
4. CTP <=> CDP. ATP + CDP <=> ADP + CTP (R00570, EC 2.7.4.6). Catalysed by nucleoside-diphosphate kinase: ndk.

## Deoxyribonucleotide biosynthesis, ADP/GDP/CDP/UDP => dATP/dGTP/dCTP/dUTP (module M00053, complete in this genome)
1. ADP => dADP. dADP + Thioredoxin disulfide + H2O <=> Thioredoxin + ADP (R02017, EC 1.17.4.1). Catalysed by ribonucleoside-diphosphate reductase alpha chain: nrdA; ribonucleoside-diphosphate reductase beta chain: nrdB.
2. dADP => dATP. ATP + dADP <=> ADP + dATP (R01137, EC 2.7.4.6). Catalysed by nucleoside-diphosphate kinase: ndk.
3. New starting compound: GDP => dGDP. dGDP + Thioredoxin disulfide + H2O <=> GDP + Thioredoxin (R02019, EC 1.17.4.1). Catalysed by ribonucleoside-diphosphate reductase alpha chain: nrdA; ribonucleoside-diphosphate reductase beta chain: nrdB.
4. dGDP => dGTP. ATP + dGDP <=> ADP + dGTP (R01857, EC 2.7.4.6). Catalysed by nucleoside-diphosphate kinase: ndk.
5. New starting compound: CDP => dCDP. dCDP + Thioredoxin disulfide + H2O <=> Thioredoxin + CDP (R02024, EC 1.17.4.1). Catalysed by ribonucleoside-diphosphate reductase alpha chain: nrdA; ribonucleoside-diphosphate reductase beta chain: nrdB.
6. dCDP <=> dCTP. ATP + dCDP <=> ADP + dCTP (R02326, EC 2.7.4.6). Catalysed by nucleoside-diphosphate kinase: ndk.
7. New starting compound: UDP => dUDP. Reaction R02018 (nrdA, nrdB), as in step 1 of module M00938.
8. dUDP <=> dUTP. Reaction R02331 (ndk), as in step 2 of module M00938.

## De novo pyrimidine biosynthesis, glutamine (+ PRPP) => UMP (module M00051, partly present)
1. L-Glutamine => Carbamoyl phosphate. 2 ATP + L-Glutamine + HCO3- + H2O <=> 2 ADP + Orthophosphate + L-Glutamate + Carbamoyl phosphate (R00575, EC 6.3.5.5). Catalysed by carbamoyl-phosphate synthase large subunit: carB (NGM44_09465); carbamoyl-phosphate synthase small subunit: carA (NGM44_09460).
2. Carbamoyl phosphate => N-Carbamoyl-L-aspartate. Carbamoyl phosphate + L-Aspartate <=> Orthophosphate + N-Carbamoyl-L-aspartate (R01397, EC 2.1.3.2). Catalysed by aspartate carbamoyltransferase catalytic subunit: NGM44_08295.
3. N-Carbamoyl-L-aspartate <=> (S)-Dihydroorotate. (S)-Dihydroorotate + H2O <=> N-Carbamoyl-L-aspartate (R01993, EC 3.5.2.3). Catalysed by dihydroorotase: NGM44_08300, pyrC (NGM44_08635).
4. (S)-Dihydroorotate <=> Orotate. (S)-Dihydroorotate + Quinone <=> Orotate + Hydroquinone (R01868, EC 1.3.5.2). Catalysed by dihydroorotate dehydrogenase: NGM44_09970.
5. Orotate + 5-Phospho-alpha-D-ribose 1-diphosphate <=> Orotidine 5'-phosphate. Orotidine 5'-phosphate + Diphosphate <=> Orotate + 5-Phospho-alpha-D-ribose 1-diphosphate (R01870, EC 2.4.2.10). Catalysed by orotate phosphoribosyltransferase: pyrE (NGM44_07865).
6. Orotidine 5'-phosphate => UMP. Orotidine 5'-phosphate <=> UMP + CO2 (R00965, EC 4.1.1.23). Catalysed by orotidine-5'-phosphate decarboxylase: pyrF (NGM44_09425).

## Further reactions
Uracil => (Z)-3-Ureidoacrylate peracid. Uracil + Reduced FMN + Oxygen <=> (Z)-3-Ureidoacrylate peracid + FMN (R09936, EC 1.14.99.46). Catalysed by flavin reductase: NGM44_01880.
3-Oxopropanoate => 3-Hydroxypropanoate. 3-Hydroxypropanoate + NADP+ <=> 3-Oxopropanoate + NADPH + H+ (R09289, EC 1.1.1.-). Catalysed by 3-hydroxy acid dehydrogenase / malonic semialdehyde reductase: NGM44_08160.
Uracil => UMP. UMP + Diphosphate <=> Uracil + 5-Phospho-alpha-D-ribose 1-diphosphate (R00966, EC 2.4.2.9). Catalysed by uracil phosphoribosyltransferase: upp (NGM44_06620).
UMP => Uridine. UMP + H2O <=> Uridine + Orthophosphate (R00963, EC 3.1.3.5). Catalysed by 5'-nucleotidase: NGM44_07555.
dUMP => dUDP. ATP + dUMP <=> ADP + dUDP (R02098, EC 2.7.4.9). Catalysed by dTMP kinase: tmk.
dUMP => Deoxyuridine. dUMP + H2O <=> Deoxyuridine + Orthophosphate (R02102, EC 3.1.3.5). Catalysed by 5'-nucleotidase: NGM44_07555.
dTMP => Thymidine. dTMP + H2O <=> Thymidine + Orthophosphate (R01569, EC 3.1.3.5). Catalysed by 5'-nucleotidase: NGM44_07555.
dTTP => dTMP. dTTP + H2O <=> dTMP + Diphosphate (R11323, EC 3.6.1.9, 3.6.1.-). Catalysed by nucleoside triphosphate diphosphatase: mazG (NGM44_05905); nucleoside triphosphate pyrophosphatase: NGM44_06975.
UTP => UMP. UTP + H2O <=> UMP + Diphosphate (R00662, EC 3.6.1.9, 3.6.1.-). Catalysed by nucleoside triphosphate diphosphatase: mazG; nucleoside triphosphate pyrophosphatase: NGM44_06975.
CTP => CMP. CTP + H2O <=> CMP + Diphosphate (R00515, EC 3.6.1.9, 3.6.1.-). Catalysed by nucleoside triphosphate diphosphatase: mazG; nucleoside triphosphate pyrophosphatase: NGM44_06975.
Cytosine => Uracil. Cytosine + H2O <=> Uracil + Ammonia (R00974, EC 3.5.4.1). Catalysed by cytosine/creatinine deaminase: codA (NGM44_07250).
CMP => Cytidine. CMP + H2O <=> Cytidine + Orthophosphate (R00511, EC 3.1.3.5). Catalysed by 5'-nucleotidase: NGM44_07555.
CMP <=> CDP. ATP + CMP <=> ADP + CDP (R00512, EC 2.7.4.25). Catalysed by CMP/dCMP kinase: cmk (NGM44_09405).
dCMP => Deoxycytidine. dCMP + H2O <=> Deoxycytidine + Orthophosphate (R01664, EC 3.1.3.5). Catalysed by 5'-nucleotidase: NGM44_07555.
dCMP <=> dCDP. ATP + dCMP <=> ADP + dCDP (R01665, EC 2.7.4.25). Catalysed by CMP/dCMP kinase: cmk.
2'-Deoxy-5-hydroxymethylcytidine-5'-diphosphate => 2'-Deoxy-5-hydroxymethylcytidine-5'-triphosphate. 2'-Deoxy-5-hydroxymethylcytidine-5'-diphosphate + ATP <=> 2'-Deoxy-5-hydroxymethylcytidine-5'-triphosphate + ADP (R00139, EC 2.7.4.6). Catalysed by nucleoside-diphosphate kinase: ndk.
dCTP => dUTP. dCTP + H2O <=> dUTP + Ammonia (R02325, EC 3.5.4.13). Catalysed by dCTP deaminase: dcd (NGM44_01455).
5-Methylcytosine => Thymine. 5-Methylcytosine + H2O <=> Thymine + Ammonia (R01411, EC 3.5.4.1). Catalysed by cytosine/creatinine deaminase: codA.

## Modules complete in this genome
Pyrimidine ribonucleotide biosynthesis, UMP => UDP/UTP,CDP/CTP (M00052)
Deoxyribonucleotide biosynthesis, ADP/GDP/CDP/UDP => dATP/dGTP/dCTP/dUTP (M00053)
Pyrimidine deoxyribonucleotide biosynthesis, UDP => dTTP (M00938)
